# Phytohormone action > gibberellin > modification and degradation

Organism: Marchantia polymorpha
Source: MapMan bin assignment (MapMan store resource 538)

Phytohormone action > gibberellin > modification and degradation > SAM-dependent carboxyl methyltransferase (GAMT) (2):
- mapoly0038s0025
- mapoly0125s0011

Identifier: 11.6.3
Parent bin: Phytohormone action > gibberellin
Child terms with annotated genes: Phytohormone action > gibberellin > modification and degradation > SAM-dependent carboxyl methyltransferase (GAMT) (2)
